One subsystem of EMBL GEMs Melioribacter roseus P3M 2, a genome-scale metabolic model of Melioribacter roseus P3M 2: 3 reactions and 4 genes.
The model file names no subsystems; reactions are grouped by the subsystem or pathway that their identifiers have in BiGG, VMH, KEGG or MetaCyc, so a group may be only a fragment of its pathway.

1. Acyl-CoA dehydrogenase (butanoyl-CoA), EC 1.3.99.2
   Crotonoyl-CoA + H+ + NADH → Butanoyl-CoA + NAD+  (cytosol)
   Genes: WP_014854969.1 or WP_014855100.1 or WP_014857399.1

2. Acyl-CoA dehydrogenase (hexanoyl-CoA), EC 1.3.1.44
   H+ + Trans-Hex-2-enoyl-CoA + NADH → Hexanoyl-CoA (n-C6:0CoA) + NAD+  (cytosol)
   Genes: WP_014855100.1

3. Fatty acid  CoA ligase  tetradecanoate
   ATP + CoA + Tetradecanoate (n-C14:0) → AMP + Diphosphate + Tetradecanoyl-CoA (n-C14:0CoA)  (cytosol)
   Genes: WP_014855513.1

Subsystem: Fatty Acid Degradation